DTTP biosynthesis in Parageobacillus galactosidasius

Class: Pyrimidine metabolism. Proteins placed by automatic annotation (unreviewed entries).

Member: thymidylate synthase (EC 2.1.1.45). Genes: thyA (B9L23_10170, A0A226QGJ4)
  dUMP + (6R)-5,10-methylene-5,6,7,8-tetrahydrofolate = 7,8-dihydrofolate + dTMP [RHEA:12104]
